Organism: Arabidopsis halleri
Source: PlantRegMap
Method: promoter scan with the factor's binding motif, no further support

Genes with the motif in their promoter (739):
Araha.0018s0006, Araha.0018s0026, Araha.0028s0012, Araha.0059s0001, Araha.0091s0019, Araha.0105s0007, Araha.0111s0004, Araha.0129s0001, Araha.0173s0018, Araha.0253s0001, Araha.0278s0002, Araha.0297s0001, Araha.0297s0010, Araha.0303s0012, Araha.0354s0001, Araha.0368s0012, Araha.0368s0015, Araha.0393s0004, Araha.0395s0005, Araha.0407s0002, Araha.0420s0002, Araha.0439s0004, Araha.0439s0005, Araha.0490s0007, Araha.0513s0002,
Araha.0518s0003, Araha.0525s0009, Araha.0550s0032, Araha.0550s0053, Araha.0625s0003, Araha.0625s0004, Araha.0656s0002, Araha.0656s0018, Araha.0656s0019, Araha.0738s0001, Araha.0764s0001, Araha.0783s0007, Araha.0783s0008, Araha.0843s0001, Araha.0877s0005, Araha.0879s0001, Araha.0889s0001, Araha.0889s0002, Araha.0889s0005, Araha.0898s0007, Araha.0971s0009, Araha.10007s0012, Araha.10037s0003, Araha.1006s0001, Araha.10219s0006,
Araha.10220s0005, Araha.10230s0001, Araha.10230s0003, Araha.10230s0007, Araha.10230s0012, Araha.10249s0003, Araha.10304s0001, Araha.10424s0004, Araha.10429s0001, Araha.10590s0001, Araha.10590s0008, Araha.10593s0001, Araha.1061s0008, Araha.10656s0011, Araha.10656s0012, Araha.10789s0012, Araha.10795s0001, Araha.10817s0006, Araha.1084s0010, Araha.1084s0032, Araha.10862s0009, Araha.10914s0001, Araha.10968s0006, Araha.10976s0001, Araha.11010s0008,
Araha.11038s0001, Araha.11074s0002, Araha.11237s0003, Araha.11242s0004, Araha.11242s0005, Araha.11325s0003, Araha.11355s0007, Araha.1135s0001, Araha.1138s0018, Araha.11551s0006, Araha.11551s0011, Araha.11551s0021, Araha.1159s0013, Araha.11601s0005, Araha.11660s0008, Araha.11664s0011, Araha.11664s0012, Araha.11715s0002, Araha.11715s0003, Araha.11737s0004, Araha.11756s0016, Araha.11756s0028, Araha.11756s0052, Araha.11756s0176, Araha.11756s0233,
Araha.11756s0249, Araha.11756s0251, Araha.11756s0265, Araha.11756s0372, Araha.11756s0422, Araha.11782s0001, Araha.11782s0002, Araha.11952s0007, Araha.1197s0003, Araha.12057s0003, Araha.12090s0004, Araha.1212s0006, Araha.12133s0006, Araha.12146s0010, Araha.12255s0002, Araha.12285s0005, Araha.12285s0006, Araha.12369s0007, Araha.12381s0005, Araha.12408s0005, Araha.1240s0003, Araha.12420s0004, Araha.12450s0003, Araha.12450s0004, Araha.12521s0003,
Araha.12526s0001, Araha.1254s0002, Araha.1254s0003, Araha.12619s0006, Araha.1261s0005, Araha.12632s0007, Araha.12632s0008, Araha.12732s0003, Araha.12732s0009, Araha.12732s0028, Araha.12795s0008, Araha.12795s0009, Araha.12795s0010, Araha.12798s0006, Araha.12896s0003, Araha.12913s0002, Araha.1295s0014, Araha.12964s0005, Araha.13048s0013, Araha.13094s0001, Araha.13097s0001, Araha.13143s0003, Araha.1323s0017, Araha.1325s0003, Araha.1325s0009,
Araha.13266s0004, Araha.1329s0007, Araha.13466s0001, Araha.13513s0003, Araha.13525s0012, Araha.1353s0008, Araha.13651s0008, Araha.13672s0006, Araha.13692s0001, Araha.13696s0005, Araha.13696s0007, Araha.13706s0003, Araha.1373s0012, Araha.13825s0007, Araha.13825s0008, Araha.13863s0002, Araha.13863s0005, Araha.13924s0004, Araha.13924s0009, Araha.13956s0001, Araha.14007s0016, Araha.14007s0017, Araha.14034s0011, Araha.1403s0011, Araha.1403s0012,
Araha.14055s0004, Araha.1412s0007, Araha.1412s0012, Araha.14169s0001, Araha.14169s0008, Araha.14171s0001, Araha.14186s0002, Araha.14239s0003, Araha.1426s0002, Araha.1448s0010, Araha.14540s0009, Araha.14593s0002, Araha.14723s0003, Araha.1474s0010, Araha.14840s0003, Araha.14898s0001, Araha.14910s0003, Araha.14940s0002, Araha.15110s0004, Araha.15276s0002, Araha.15314s0002, Araha.15447s0011, Araha.15447s0013, Araha.15521s0012, Araha.1554s0001,
Araha.15678s0001, Araha.15705s0010, Araha.15719s0007, Araha.1578s0019, Araha.15831s0001, Araha.15929s0005, Araha.16110s0010, Araha.16112s0004, Araha.16118s0002, Araha.16118s0004, Araha.1612s0018, Araha.16153s0002, Araha.1615s0020, Araha.16261s0008, Araha.16313s0006, Araha.16335s0002, Araha.1635s0004, Araha.16400s0007, Araha.1644s0003, Araha.16488s0010, Araha.16492s0002, Araha.1657s0007, Araha.16647s0002, Araha.16804s0009, Araha.16829s0001,
Araha.16970s0001, Araha.17006s0011, Araha.17080s0007, Araha.17083s0005, Araha.17220s0001, Araha.17269s0001, Araha.17376s0002, Araha.1742s0002, Araha.17548s0002, Araha.17548s0003, Araha.17586s0001, Araha.17586s0003, Araha.17613s0007, Araha.17613s0008, Araha.17616s0011, Araha.17616s0013, Araha.17634s0003, Araha.17647s0002, Araha.17647s0004, Araha.17654s0001, Araha.17708s0002, Araha.17727s0002, Araha.17796s0001, Araha.17851s0003, Araha.17851s0004,
Araha.17897s0001, Araha.1790s0002, Araha.18004s0004, Araha.18191s0001, Araha.1819s0002, Araha.18268s0003, Araha.18276s0001, Araha.18293s0003, Araha.18319s0006, Araha.18327s0003, Araha.18327s0004, Araha.1835s0014, Araha.1845s0002, Araha.18479s0018, Araha.18528s0004, Araha.18545s0008, Araha.18658s0006, Araha.1865s0008, Araha.18696s0011, Araha.1871s0009, Araha.18741s0002, Araha.18756s0009, Araha.18775s0001, Araha.1893s0007, Araha.19012s0001,
Araha.19039s0002, Araha.1909s0001, Araha.19152s0003, Araha.19157s0009, Araha.19218s0005, Araha.19287s0004, Araha.19449s0007, Araha.19457s0002, Araha.19476s0002, Araha.1947s0009, Araha.19508s0001, Araha.1964s0003, Araha.1976s0002, Araha.19845s0012, Araha.19868s0003, Araha.19890s0001, Araha.19896s0001, Araha.19926s0010, Araha.19964s0003, Araha.19984s0002, Araha.20257s0003, Araha.2031s0005, Araha.20322s0001, Araha.20369s0001, Araha.20468s0005,
Araha.20560s0009, Araha.2056s0009, Araha.20765s0004, Araha.20765s0007, Araha.20800s0005, Araha.20846s0001, Araha.20861s0001, Araha.2099s0011, Araha.21010s0001, Araha.21099s0005, Araha.21181s0001, Araha.21181s0002, Araha.21181s0003, Araha.21183s0001, Araha.2119s0012, Araha.2120s0003, Araha.2124s0005, Araha.21275s0003, Araha.21283s0003, Araha.21295s0002, Araha.2130s0005, Araha.2131s0001, Araha.21335s0004, Araha.21372s0006, Araha.2138s0007,
Araha.2138s0008, Araha.21478s0011, Araha.2152s0047, Araha.21767s0001, Araha.2177s0015, Araha.22085s0003, Araha.2211s0001, Araha.2214s0009, Araha.2214s0010, Araha.2214s0015, Araha.22287s0009, Araha.22287s0011, Araha.2234s0005, Araha.22514s0001, Araha.22521s0001, Araha.22650s0005, Araha.22650s0006, Araha.22795s0004, Araha.2295s0003, Araha.2296s0015, Araha.2296s0023, Araha.2296s0028, Araha.23046s0001, Araha.23046s0004, Araha.23129s0001,
Araha.2321s0010, Araha.23328s0004, Araha.23363s0003, Araha.23368s0007, Araha.23390s0001, Araha.23444s0011, Araha.23444s0013, Araha.23508s0002, Araha.23599s0008, Araha.2361s0008, Araha.23687s0001, Araha.23810s0011, Araha.2389s0014, Araha.2389s0016, Araha.2389s0018, Araha.2389s0023, Araha.2389s0024, Araha.24095s0001, Araha.24158s0002, Araha.24158s0003, Araha.2415s0003, Araha.2415s0004, Araha.24206s0002, Araha.24237s0005, Araha.2449s0006,
Araha.24789s0005, Araha.24820s0005, Araha.24859s0002, Araha.24859s0003, Araha.25108s0001, Araha.25120s0001, Araha.2516s0003, Araha.25182s0004, Araha.2541s0007, Araha.25486s0006, Araha.25488s0003, Araha.2561s0001, Araha.25676s0005, Araha.25729s0002, Araha.2584s0002, Araha.2588s0001, Araha.26132s0002, Araha.26185s0003, Araha.26186s0007, Araha.26207s0003, Araha.26225s0001, Araha.26365s0007, Araha.2637s0010, Araha.2637s0020, Araha.26411s0001,
Araha.26422s0001, Araha.26563s0005, Araha.2660s0009, Araha.26665s0001, Araha.26667s0001, Araha.2668s0002, Araha.2687s0009, Araha.26987s0001, Araha.27097s0002, Araha.2716s0007, Araha.2722s0006, Araha.27367s0001, Araha.27509s0002, Araha.2752s0001, Araha.27544s0001, Araha.27544s0002, Araha.2759s0008, Araha.27768s0001, Araha.2782s0004, Araha.27935s0001, Araha.27944s0001, Araha.28070s0004, Araha.28134s0005, Araha.28176s0001, Araha.2878s0013,
Araha.28926s0002, Araha.28926s0004, Araha.29023s0003, Araha.29072s0001, Araha.2912s0004, Araha.29199s0001, Araha.2923s0009, Araha.2933s0001, Araha.2935s0004, Araha.29402s0004, Araha.29546s0007, Araha.2965s0005, Araha.2991s0006, Araha.29920s0001, Araha.3012s0003, Araha.3012s0004, Araha.3034s0002, Araha.3034s0012, Araha.3034s0036, Araha.3072s0003, Araha.30768s0002, Araha.30910s0002, Araha.3091s0001, Araha.3093s0011, Araha.3093s0012,
Araha.3105s0019, Araha.3105s0030, Araha.3105s0031, Araha.3105s0042, Araha.3105s0043, Araha.3111s0003, Araha.31136s0001, Araha.3133s0001, Araha.3147s0003, Araha.3147s0011, Araha.31534s0002, Araha.31673s0016, Araha.31737s0012, Araha.3199s0024, Araha.3212s0005, Araha.3212s0006, Araha.32416s0001, Araha.32683s0003, Araha.32691s0004, Araha.3279s0003, Araha.32804s0003, Araha.33007s0001, Araha.33216s0003, Araha.33520s0003, Araha.3353s0007,
Araha.3353s0009, Araha.33615s0006, Araha.3362s0023, Araha.3365s0016, Araha.3390s0003, Araha.3390s0004, Araha.33985s0002, Araha.3398s0002, Araha.33991s0002, Araha.33992s0002, Araha.3403s0007, Araha.3403s0008, Araha.34065s0001, Araha.3417s0004, Araha.3449s0002, Araha.3451s0004, Araha.3455s0003, Araha.34731s0002, Araha.35000s0002, Araha.35002s0001, Araha.35014s0001, Araha.3507s0002, Araha.35221s0001, Araha.3539s0006, Araha.3539s0015,
Araha.35400s0003, Araha.3578s0004, Araha.3595s0007, Araha.35963s0001, Araha.3596s0006, Araha.3597s0004, Araha.36362s0004, Araha.3642s0004, Araha.36951s0001, Araha.3696s0003, Araha.37234s0005, Araha.37337s0003, Araha.37613s0002, Araha.37613s0003, Araha.3774s0003, Araha.3780s0002, Araha.3789s0002, Araha.38036s0001, Araha.3809s0004, Araha.38372s0007, Araha.3837s0008, Araha.38479s0004, Araha.38479s0010, Araha.3868s0004, Araha.3868s0012,
Araha.38915s0003, Araha.39079s0001, Araha.39199s0005, Araha.39200s0004, Araha.39200s0006, Araha.3974s0003, Araha.3974s0023, Araha.3974s0024, Araha.39953s0001, Araha.4014s0004, Araha.4020s0003, Araha.40216s0005, Araha.4051s0004, Araha.41344s0001, Araha.4174s0005, Araha.42039s0001, Araha.42375s0001, Araha.4249s0003, Araha.42552s0002, Araha.4280s0007, Araha.4285s0007, Araha.4300s0009, Araha.43567s0003, Araha.4359s0001, Araha.4414s0013,
Araha.4416s0001, Araha.4425s0023, Araha.4429s0001, Araha.4446s0001, Araha.44660s0002, Araha.4531s0028, Araha.4532s0005, Araha.45347s0001, Araha.4538s0009, Araha.4538s0016, Araha.4629s0007, Araha.4629s0009, Araha.46353s0002, Araha.4647s0011, Araha.4657s0005, Araha.46820s0001, Araha.4685s0004, Araha.4706s0020, Araha.4729s0004, Araha.4744s0009, Araha.4765s0001, Araha.4765s0017, Araha.47708s0006, Araha.47938s0002, Araha.4851s0002,
Araha.4885s0009, Araha.4889s0001, Araha.49142s0001, Araha.4940s0011, Araha.4940s0014, Araha.4956s0004, Araha.4968s0007, Araha.49879s0017, Araha.5006s0016, Araha.5052s0002, Araha.5052s0016, Araha.5052s0039, Araha.50853s0001, Araha.5144s0008, Araha.5235s0003, Araha.52718s0002, Araha.5353s0004, Araha.5354s0001, Araha.5354s0002, Araha.5354s0003, Araha.53811s0001, Araha.5385s0001, Araha.5397s0003, Araha.54296s0001, Araha.5436s0002,
Araha.54920s0001, Araha.5498s0021, Araha.5506s0002, Araha.5506s0003, Araha.5534s0013, Araha.55828s0001, Araha.5644s0010, Araha.56811s0001, Araha.57084s0001, Araha.57287s0002, Araha.5748s0005, Araha.5796s0001, Araha.5839s0002, Araha.5857s0001, Araha.5882s0001, Araha.59191s0002, Araha.5929s0002, Araha.5942s0001, Araha.59727s0001, Araha.6032s0004, Araha.60507s0004, Araha.60507s0005, Araha.6074s0005, Araha.6098s0002, Araha.61158s0002,
Araha.61250s0002, Araha.61646s0001, Araha.6174s0024, Araha.6174s0030, Araha.62136s0001, Araha.6226s0004, Araha.6236s0008, Araha.6236s0010, Araha.6282s0002, Araha.6332s0006, Araha.6343s0006, Araha.6366s0010, Araha.6396s0007, Araha.6418s0006, Araha.6424s0007, Araha.6542s0004, Araha.6605s0005, Araha.66082s0001, Araha.6616s0005, Araha.66892s0001, Araha.67016s0001, Araha.6729s0007, Araha.67509s0001, Araha.6790s0001, Araha.6848s0002,
Araha.6872s0002, Araha.69209s0001, Araha.6970s0008, Araha.6997s0006, Araha.6997s0007, Araha.7024s0006, Araha.7024s0010, Araha.7025s0006, Araha.7068s0002, Araha.7100s0001, Araha.7110s0002, Araha.71447s0001, Araha.7152s0002, Araha.7166s0001, Araha.7188s0006, Araha.7254s0013, Araha.7299s0002, Araha.7299s0003, Araha.7329s0001, Araha.7402s0004, Araha.7406s0022, Araha.7445s0001, Araha.7451s0004, Araha.7505s0006, Araha.7513s0003,
Araha.7551s0010, Araha.7562s0013, Araha.7578s0006, Araha.7627s0001, Araha.7640s0005, Araha.7640s0006, Araha.7717s0001, Araha.7767s0012, Araha.7784s0004, Araha.7802s0011, Araha.7837s0020, Araha.7928s0004, Araha.7942s0006, Araha.7955s0005, Araha.7955s0015, Araha.7961s0006, Araha.7962s0007, Araha.8038s0002, Araha.8063s0001, Araha.8077s0002, Araha.8162s0004, Araha.8175s0019, Araha.8175s0024, Araha.8200s0006, Araha.8269s0002,
Araha.8306s0004, Araha.8312s0003, Araha.8312s0004, Araha.8356s0005, Araha.8378s0008, Araha.8413s0005, Araha.8490s0014, Araha.8490s0018, Araha.8579s0001, Araha.8674s0005, Araha.8674s0020, Araha.8689s0010, Araha.8689s0011, Araha.8703s0001, Araha.8729s0001, Araha.8819s0021, Araha.8952s0003, Araha.8974s0012, Araha.9032s0004, Araha.9110s0002, Araha.9118s0008, Araha.9216s0002, Araha.9271s0006, Araha.9284s0001, Araha.9293s0011,
Araha.9375s0006, Araha.9455s0003, Araha.9505s0005, Araha.9513s0001, Araha.9521s0001, Araha.9535s0002, Araha.9536s0004, Araha.9637s0004, Araha.9678s0001, Araha.9710s0001, Araha.9743s0004, Araha.9809s0001, Araha.9877s0003, Araha.9941s0001

Regulon: Araha.60507s0001 targets
